pyridoxal 5'-phosphate biosynthesis

Organism: Solanum lycopersicum
Source: LycoCyc Gramene table (computationally predicted pathway/genome database)

Reactions in order:
1. D-erythrose 4-phosphate + NAD+ + H2O => 4-phospho-D-erythronate + NADH + 2 H+ (EC 1.2.1.72; ERYTH4PDEHYDROG-RXN)
   no enzyme is linked to this step in the database
2. 4-phospho-D-erythronate + NAD+ => H+ + (3R)-3-hydroxy-2-oxo-4 phosphooxybutanoate + NADH (EC 1.1.1.290; ERYTHRON4PDEHYDROG-RXN)
   no enzyme is linked to this step in the database
3. (3R)-3-hydroxy-2-oxo-4 phosphooxybutanoate + L-glutamate <=> 4-phosphooxy-L-threonine + 2-oxoglutarate (EC 2.6.1.52; PSERTRANSAMPYR-RXN)
   enzyme: phosphoserine aminotransferase, encoded by SGN-U576885, SGN-U576886
   enzyme: phosphoserine transaminase, encoded by SGN-U567067, SGN-U588561
4. 4-phosphooxy-L-threonine + NAD+ => 3-amino-1-hydroxyacetone 1-phosphate + CO2 + NADH (EC 1.1.1.262; RXN-13179)
   no enzyme is linked to this step in the database
5. H+ + pyruvate + D-glyceraldehyde 3-phosphate => 1-deoxy-D-xylulose 5-phosphate + CO2 (EC 2.2.1.7; DXS-RXN)
   enzyme: 1-deoxy-D-xylulose-5-phosphate synthase, encoded by SGN-U582995, SGN-U587112, SGN-U567961, SGN-U582996, SGN-U567647
6. 1-deoxy-D-xylulose 5-phosphate + 3-amino-1-hydroxyacetone 1-phosphate => H+ + pyridoxine 5'-phosphate + phosphate + 2 H2O (EC 2.6.99.2; PDXJ-RXN)
   no enzyme is linked to this step in the database
   follows step 4
7. dioxygen + pyridoxine 5'-phosphate => hydrogen peroxide + pyridoxal 5'-phosphate (EC 1.4.3.5; PNPOXI-RXN)
   enzyme: pyridoxamine-phosphate oxidase, encoded by SGN-U582538, SGN-U586416, SGN-U582537, SGN-U594587, SGN-U564195, SGN-U582536

Genes (15): SGN-U576885, SGN-U576886, SGN-U567067, SGN-U588561, SGN-U582995, SGN-U587112, SGN-U567961, SGN-U582996, SGN-U567647, SGN-U582538, SGN-U586416, SGN-U582537, SGN-U594587, SGN-U564195, SGN-U582536

Identifier: PYRIDOXSYN-PWY
Synonyms: vitamin B6 biosynthesis; deoxyxylulose-dependent pyridoxal 5'-phosphate biosynthesis
Pathway class: Vitamin B6 Biosynthesis
Evidence in the reference record: experimental

Summary (from the reference record of this pathway):
General Background

Vitamin B6 is a group term for pyridoxal (PL), pyridoxine (PN), pyridoxamine (PM) and their 5'-phosphorylated derivatives pyridoxal 5'-phosphate (PLP), pyridoxine 5'-phosphate (PNP) and pyridoxamine 5'-phosphate (PMP), which are also referred to as vitamers. Pyridoxal 5'-phosphate (PLP) is the biochemically active form, and is an essential cofactor in all living systems [PMID 7748903]. It plays an important role in amino acid and carbohydrate metabolism and has recently been implicated in singlet oxygen resistance [PMID 11701851]. Most bacteria, archaebacteria, fungi, and plants synthesize PLP in a single reaction, as described in pyridoxal 5'-phosphate biosynthesis II, although some bacteria, such as Escherichia coli, use a longer, more complex pathway (pyridoxal 5'-phosphate biosynthesis I) [PMID 9696782, 12896974]. Animals do not synthesize this compound, making it an essential nutrient in their diet.

PLP is an essential cofactor of numerous metabolic enzymes, predominantly in amino acid metabolism. It is one of the most versatile cofactors and participates in transamination, decarboxylation, racemization, Cα-Cβ cleavage and α-β elimination reactions. In humans this vitamin has a role in numerous functions ranging from modulation of hormone function to potent antioxidant activity.

About This Pathway

The biosynthesis of this vitamin was thoroughly studied in Escherichia coli and involves two branches with seven enzymatic steps. In one branch, the sequential action of the enzymes Epd, PdxB and SerC results in the convesrion of erythrose 4-phosphate into 4-phosphohydroxy-L-threonine. The latter then undergoes oxidation and decarboxylation by PdxA to form 3-hydroxy-1-aminoacetone phosphate. In the other branch, deoxyxylulose 5-phosphate (DXP) is derived from glyceraldehyde 3-phosphate (GAP) and pyruvate by the action of Dxs. The products of the two branches, i.e. 3-hydroxy-1-aminoacetone phosphate and DXP, are then condensed by PdxJ to form PNP, which enters the salvage pathway to undergo oxidation by PdxH to form the PLP cofactor.

From the six pdx genes, two of them, epd and serC, are involved in other metabolic processes, but pdxA, pdxB, pdxJ and pdxH are unique for PLP biosynthesis [PMID 1537800]. PdxJ, the PNP synthase is the key ezyme that catalyzes a multistep ring closure yielding PNP and inorganic phosphate (Pi). This is the last step in the de novo synthetic pathway.

This topic has been reviewed in [PMID 17822383, 15242009, 12686115].

An alternative DXP-independent pathway for PNP biosynthesis is described at pyridoxal 5'-phosphate biosynthesis II.
